Gut microbiome atlas model msp_0684: Nitrotoluene degradation
Organism: unclassified Muribaculaceae (metagenomic species pangenome msp_0684)
3 reactions.
The model file names no subsystems; reactions are grouped by the subsystem or pathway that their identifiers have in BiGG, VMH, KEGG or MetaCyc, so a group may be only a fragment of its pathway.

1. rxn07804, EC 1.-.-.-
   2 NADPH + 2 H+ + Trinitrotoluene => H2O + 2 NADP + 4-Hydroxylamino-2,6-dinitrotoluene  (cytosol)

2. rxn07807, EC 1.-.-.-
   2 NADH + 2 H+ + Trinitrotoluene => H2O + 2 NAD + 4-Hydroxylamino-2,6-dinitrotoluene  (cytosol)

3. rxn07832, EC 1.-.-.-
   2 NADH + 2 H+ + Trinitrotoluene <=> H2O + 2 NAD + 2-Hydroxylamino-4,6-dinitrotoluene  (cytosol)